Pathway: Polycomb repressive complex - Sesamum indicum (sesame)
KEGG pathway sind03083
Organism: Sesamum indicum (sesame) (Eukaryotes > Plants > Eudicots > Sesame family)
Derived from the reference map by orthology, which does not show that the pathway is active here.
Class: Genetic Information Processing > Chromosome

Genes
* SWN (105165191): histone-lysine N-methyltransferase EZA1 isoform X1 [K11430; EC 2.1.1.356]
* 105174818: polycomb group protein FERTILIZATION-INDEPENDENT ENDOSPERM-like isoform X1 [K11462]
* 105174820: polycomb group protein FERTILIZATION-INDEPENDENT ENDOSPERM isoform X1 [K11462]
* 105161850: WD-40 repeat-containing protein MSI4 [K10752]
* 105157749: WD-40 repeat-containing protein MSI4-like isoform X2 [K10752]
* MSI2 (105169792): LOW QUALITY PROTEIN: WD-40 repeat-containing protein MSI3 [K10752]
* 105163489: WD-40 repeat-containing protein MSI4-like [K10752]
* 105172574: WD-40 repeat-containing protein MSI1 [K10752]
* 105169165: WD-40 repeat-containing protein MSI1-like [K10752]
* SEC (105166471): probable UDP-N-acetylglucosamine--peptide N-acetylglucosaminyltransferase SEC [K09667; EC 2.4.1.255]
* SPY (105174029): probable UDP-N-acetylglucosamine--peptide N-acetylglucosaminyltransferase SPINDLY [K09667; EC 2.4.1.255]
* 105167890: putative E3 ubiquitin-protein ligase RING1a isoform X1 [K10695; EC 2.3.2.27]
* 105175559: putative E3 ubiquitin-protein ligase RING1a isoform X1 [K10695; EC 2.3.2.27]
* 105174683: ubiquitin-conjugating enzyme E2 28 [K06689; EC 2.3.2.23]
* 105163849: ubiquitin-conjugating enzyme E2-17 kDa [K06689; EC 2.3.2.23]
* 105173104: ubiquitin-conjugating enzyme E2 28-like [K06689; EC 2.3.2.23]
* 105176552: ubiquitin-conjugating enzyme E2 28 [K06689; EC 2.3.2.23]
* 105173379: ubiquitin-conjugating enzyme E2 28 [K06689; EC 2.3.2.23]
* 105175028: ubiquitin-conjugating enzyme E2 28 isoform X1 [K06689; EC 2.3.2.23]
* 105179897: ubiquitin-conjugating enzyme E2 28-like [K06689; EC 2.3.2.23]
* 105160387: ubiquitin-conjugating enzyme E2 28-like [K06689; EC 2.3.2.23]
* 105178176: ubiquitin-conjugating enzyme E2-17 kDa [K06689; EC 2.3.2.23]
* UBP2 (105171897): LOW QUALITY PROTEIN: ubiquitin carboxyl-terminal hydrolase 2 [K11844; EC 3.4.19.12]
* 105161332: SKP1-like protein 11 [K03094]
* LOC105159586 (105159586): SKP1-like protein 1A [K03094]
* LOC105165986 (105165986): SKP1-like protein 1A [K03094]
* LOC105169797 (105169797): SKP1-like protein 1A [K03094]
* LOC105166590 (105166590): SKP1-like protein 12 [K03094]
* LOC105173027 (105173027): SKP1-like protein 1A [K03094]
* 105178701: SKP1-like protein 1B [K03094]
* 105161025: ubiquitin carboxyl-terminal hydrolase 12 isoform X1 [K11838; EC 3.4.19.12]
* 105158534: ubiquitin carboxyl-terminal hydrolase 12-like [K11838; EC 3.4.19.12]
* 105161680: ubiquitin carboxyl-terminal hydrolase 12 isoform X1 [K11838; EC 3.4.19.12]
* 105170988: ubiquitin carboxyl-terminal hydrolase 12 isoform X1 [K11838; EC 3.4.19.12]
* 105173951: ubiquitin carboxyl-terminal hydrolase 12 isoform X1 [K11838; EC 3.4.19.12]
* 105170093: ubiquitin carboxyl-terminal hydrolase 13 [K11838; EC 3.4.19.12]
* 105155985: putative casein kinase II subunit beta-4 isoform X1 [K03115]
* 105167602: casein kinase II subunit beta-1 [K03115]
* 105173456: casein kinase II subunit beta-1 isoform X1 [K03115]
* TTG1 (105160272): protein TRANSPARENT TESTA GLABRA 1 [K11805]
* 105175760: WD repeat-containing protein LWD1 [K11805]
* 105173986: uncharacterized protein LOC105173986 isoform X1 [K14827]
* 105167446: histone acetyltransferase HAC1-like isoform X1 [K04498; EC 2.3.1.48]
* 105178653: histone acetyltransferase HAC1 [K04498; EC 2.3.1.48]
* 105162678: LOW QUALITY PROTEIN: transcription factor-like protein DPB [K04683]
* 105159904: transcription factor-like protein DPB isoform X1 [K04683]
* WDR5B (105163275): COMPASS-like H3K4 histone methylase component WDR5B [K14963]
* WDR5A (105177862): COMPASS-like H3K4 histone methylase component WDR5A [K14963]
* 105165913: histone deacetylase 19 [K06067; EC 3.5.1.98]
* 105178058: histone deacetylase 19 isoform X1 [K06067; EC 3.5.1.98]
* HDA9 (105170796): histone deacetylase 9 isoform X1 [K06067; EC 3.5.1.98]
* 105179380: histone deacetylase 6 isoform X2 [K06067; EC 3.5.1.98]
* 105157250: LOW QUALITY PROTEIN: histone deacetylase 6 [K06067; EC 3.5.1.98]
